LPS O-antigen biosynthesis in Vibrio sinensis

Class: Bacterial outer membrane biogenesis. Proteins placed by automatic annotation (unreviewed entries).

Member: dTDP-4-dehydrorhamnose reductase (EC 1.1.1.133). Genes: rfbD (DZ860_08135, A0A3A6QHN5)
  dTDP-beta-L-rhamnose + NADP(+) = dTDP-4-dehydro-beta-L-rhamnose + NADPH + H(+) [RHEA:21796]
Member: UDP-N-acetylglucosamine--undecaprenyl-phosphate N-acetylglucosaminephosphotransferase (EC 2.7.8.33). Genes: wecA (DZ860_08120, A0A3A6QTS0)
  di-trans,octa-cis-undecaprenyl phosphate + UDP-N-acetyl-alpha-D-glucosamine = N-acetyl-alpha-D-glucosaminyl-di-trans,octa-cis-undecaprenyl diphosphate + UMP [RHEA:28090]
